# Viral life cycle - HIV-1 - Desulfofustis limnaeus
KEGG pathway dlm03250
Organism: Desulfofustis limnaeus (Prokaryotes > Bacteria > Thermodesulfobacteriota > Desulfofustis)
The steps and any description are KEGG's general ones. This genome's genes are matched to them by orthology.
Class: Genetic Information Processing > Information processing in viruses

[Genes]
* DPPLL_21930: peptidylprolyl isomerase [K03767; EC 5.2.1.8]
